Organism: Paenibacillus agaridevorans. Proteins placed by automatic annotation (unreviewed entries).

Sub-pathway: CTP from cytidine
Step 1 of 3: uridine/cytidine kinase (EC 2.7.1.48). Genes: udk (PAT3040_03920, A0A2R5EW55)
  cytidine + ATP = CMP + ADP + H(+) [RHEA:24674]
  uridine + ATP = UMP + ADP + H(+) [RHEA:16825]

Pathway: CTP biosynthesis via salvage pathway (pyrimidine metabolism) in Paenibacillus agaridevorans.
